A KEGG organism pathway
Organism: Desmodus rotundus (common vampire bat) (Eukaryotes > Animals > Mammals > Chiroptera)
Derived from the reference map by orthology, which does not show that the pathway is active here.

Interactions and regulation (reference wiring, genes placed by orthology):
  Key: -> activation, -| inhibition, => induced expression, =| repressed expression, --- binding, -+- dissociation, ..> indirect effect, -/- lost interaction, ... state change.
  IL6 -> IL6R
  IL6R -> STAT3 (indirect effect)
  STAT3 => HIF1A
  IFNG -> IFNGR1/IFNGR2
  IFNGR1/IFNGR2 -> RELA/NFKB1 (indirect effect)
  RELA/NFKB1 => HIF1A
  EGF/IGF1 -> INSR group (INSR, EGFR, IGF1R, ERBB2)
  INSR group -> MAP2K1/MAP2K2; PIK3CD group (PIK3CD, PIK3CA, PIK3CB, PIK3R2, PIK3R3, PIK3R1) (indirect effect)
  MAP2K1/MAP2K2 -> MAPK1/MAPK3
  MAPK1/MAPK3 -> MKNK2/MKNK1
  MAPK1/MAPK3 -| EIF4EBP1
  MKNK2/MKNK1 -> EIF4E2 group (EIF4E2, EIF4E, EIF4E1B, 112310287 [EIF4E])
  EIF4EBP1 -| EIF4E2 group
  PIK3CD group -> AKT1/AKT3/AKT2
  AKT1/AKT3/AKT2 -> MTOR (indirect effect)
  MTOR -> RPS6KB1/RPS6KB2
  MTOR -| EIF4EBP1
  RPS6KB1/RPS6KB2 -> RPS6
  Lipopolysaccharide -> TLR4
  TLR4 -> RELA/NFKB1 (indirect effect)
  the complex of VHL + RBX1 + ELOB + ELOC -| HIF1A (ubiquitination)
  Nitric oxide -| EGLN3/EGLN1/EGLN2
  EGLN3/EGLN1/EGLN2 -> HIF1A
  Oxygen -> EGLN3/EGLN1/EGLN2
  Fe2+ -> EGLN3/EGLN1/EGLN2
  the complex of ARNT + CREBBP/EP300 + HIF1A => TIMP1; LTBR; EPO; TF/112309651 [TF]; TFRC; VEGFA; FLT1/112300051 [FLT1]; EGF; SERPINE1; ANGPT1/ANGPT2/ANGPT4; TEK; EDN1; NOS2; NOS3; HMOX1; NPPA; SLC2A1; PDK1; HK2 group (HK2, HK1, HKDC1, HK3); PFKL/PFKM/PFKP; GAPDH group (GAPDH, 112300915 [GAPDH], 112304834 [GAPDH], 112304977 [GAPDH], 112309911 [GAPDH], 112313136 [GAPDH], 112315864 [GAPDH], 112316500 [GAPDH], 112317239 [GAPDH], 112318647 [GAPDH], 112321514 [GAPDH], 112322594 [GAPDH], 112323174 [GAPDH], 112323175 [GAPDH]); ALDOB/ALDOA/ALDOC; PGK2/PGK1; PFKFB3; LDHAL6B group (LDHAL6B, LDHB, 112303278 [LDH], 112303279 [LDH]); BCL2; CDKN1A/CDKN1B; ENO1/ENO3/ENO2
  Ascorbate -> EGLN3/EGLN1/EGLN2
  2-Oxoglutarate -> EGLN3/EGLN1/EGLN2
  CYBB -> Superoxide
  Superoxide -> PLCG1/PLCG2
  PLCG1/PLCG2 -> Diacylglycerol; D-myo-Inositol 1,4,5-trisphosphate
  Diacylglycerol -> PRKCA/PRKCB/PRKCG
  PRKCA/PRKCB/PRKCG -> MTOR
  PRKCA/PRKCB/PRKCG -| EGLN3/EGLN1/EGLN2
  Calcium cation -> CAMK2G group (CAMK2G, CAMK2B, CAMK2D, CAMK2A)
  CAMK2G group -> CREBBP/EP300
  PDK1 -| PDHA1/PDHA2/PDHB (phosphorylation)

Genes:
  LDHAL6B (112297141): L-lactate dehydrogenase A-like 6B isoform X1 [K00016; EC 1.1.1.27]
  112303278: L-lactate dehydrogenase A chain isoform X1 [K00016; EC 1.1.1.27]
  112303279: L-lactate dehydrogenase C chain isoform X1 [K00016; EC 1.1.1.27]
  LDHB (112318301): L-lactate dehydrogenase B chain [K00016; EC 1.1.1.27]
  112300915: glyceraldehyde-3-phosphate dehydrogenase-like [K00134; EC 1.2.1.12]
  112304834: glyceraldehyde-3-phosphate dehydrogenase-like isoform X1 [K00134; EC 1.2.1.12]
  112304977: glyceraldehyde-3-phosphate dehydrogenase-like [K00134; EC 1.2.1.12]
  112309911: LOW QUALITY PROTEIN: glyceraldehyde-3-phosphate dehydrogenase-like [K00134; EC 1.2.1.12]
  112313136: LOW QUALITY PROTEIN: glyceraldehyde-3-phosphate dehydrogenase-like [K00134; EC 1.2.1.12]
  112315864: glyceraldehyde-3-phosphate dehydrogenase-like [K00134; EC 1.2.1.12]
  112316500: LOW QUALITY PROTEIN: glyceraldehyde-3-phosphate dehydrogenase-like [K00134; EC 1.2.1.12]
  112317239: glyceraldehyde-3-phosphate dehydrogenase-like [K00134; EC 1.2.1.12]
  112318647: LOW QUALITY PROTEIN: glyceraldehyde-3-phosphate dehydrogenase-like [K00134; EC 1.2.1.12]
  112321514: glyceraldehyde-3-phosphate dehydrogenase-like [K00134; EC 1.2.1.12]
  GAPDH (112321904): glyceraldehyde-3-phosphate dehydrogenase [K00134; EC 1.2.1.12]
  112322594: LOW QUALITY PROTEIN: glyceraldehyde-3-phosphate dehydrogenase-like [K00134; EC 1.2.1.12]
  112323174: LOW QUALITY PROTEIN: glyceraldehyde-3-phosphate dehydrogenase-like [K00134; EC 1.2.1.12]
  112323175: LOW QUALITY PROTEIN: glyceraldehyde-3-phosphate dehydrogenase-like [K00134; EC 1.2.1.12]
  PDHA1 (112313353): pyruvate dehydrogenase E1 component subunit alpha, somatic form, mitochondrial [K00161; EC 1.2.4.1]
  PDHA2 (112317856): pyruvate dehydrogenase E1 component subunit alpha, testis-specific form, mitochondrial isoform X1 [K00161; EC 1.2.4.1]
  PDHB (112301271): pyruvate dehydrogenase E1 component subunit beta, mitochondrial [K00162; EC 1.2.4.1]
  HMOX1 (112321737): heme oxygenase 1 [K00510; EC 1.14.14.18]
  HK2 (112302963): hexokinase-2 [K00844; EC 2.7.1.1]
  HK1 (112305499): hexokinase-1 [K00844; EC 2.7.1.1]
  HKDC1 (112305506): putative hexokinase HKDC1 [K00844; EC 2.7.1.1]
  HK3 (112320357): hexokinase-3 isoform X1 [K00844; EC 2.7.1.1]
  PFKL (112304363): ATP-dependent 6-phosphofructokinase, liver type [K00850; EC 2.7.1.11]
  PFKM (112318282): ATP-dependent 6-phosphofructokinase, muscle type [K00850; EC 2.7.1.11]
  PFKP (112323052): ATP-dependent 6-phosphofructokinase, platelet type [K00850; EC 2.7.1.11]
  PIK3CD (112299448): phosphatidylinositol 4,5-bisphosphate 3-kinase catalytic subunit delta isoform [K00922; EC 2.7.1.153]
  PIK3CA (112307667): phosphatidylinositol 4,5-bisphosphate 3-kinase catalytic subunit alpha isoform [K00922; EC 2.7.1.153]
  PIK3CB (112310002): phosphatidylinositol 4,5-bisphosphate 3-kinase catalytic subunit beta isoform isoform X1 [K00922; EC 2.7.1.153]
  PGK2 (112302134): phosphoglycerate kinase 2 [K00927; EC 2.7.2.3]
  PGK1 (112317953): LOW QUALITY PROTEIN: phosphoglycerate kinase 1 [K00927; EC 2.7.2.3]
  PFKFB3 (112322714): 6-phosphofructo-2-kinase/fructose-2, 6-bisphosphatase 3 isoform X1 [K01103; EC 2.7.1.105, 3.1.3.46]
  PLCG1 (112303845): 1-phosphatidylinositol 4,5-bisphosphate phosphodiesterase gamma-1 isoform X1 [K01116; EC 3.1.4.11]
  ALDOB (112304425): fructose-bisphosphate aldolase B [K01623; EC 4.1.2.13]
  ALDOA (112304774): fructose-bisphosphate aldolase A isoform X1 [K01623; EC 4.1.2.13]
  ALDOC (112308512): fructose-bisphosphate aldolase C [K01623; EC 4.1.2.13]
  ENO1 (112299074): alpha-enolase [K01689; EC 4.2.1.11]
  ENO3 (112308591): beta-enolase [K01689; EC 4.2.1.11]
  ENO2 (112321917): gamma-enolase [K01689; EC 4.2.1.11]
  BCL2 (112322759): LOW QUALITY PROTEIN: apoptosis regulator Bcl-2 [K02161]
  NFKB1 (112317867): nuclear factor NF-kappa-B p105 subunit isoform X1 [K02580]
  PIK3R2 (112305224): phosphatidylinositol 3-kinase regulatory subunit beta [K02649]
  PIK3R3 (112314466): phosphoinositide-3-kinase regulatory subunit alpha/beta/delta [K02649]
  PIK3R1 (112321016): phosphatidylinositol 3-kinase regulatory subunit alpha isoform X1 [K02649]
  PRKCA (112316515): protein kinase C alpha type [K02677; EC 2.7.11.13]
  RPS6 (112302900): 40S ribosomal protein S6 [K02991]
  LTBR (112321956): lymphotoxin beta receptor TNFR superfamily member 3 [K03159]
  EIF4E2 (112307725): eukaryotic translation initiation factor 4E type 2 isoform X1 [K03259]
  112310287: translation initiation factor 4E [K03259]
  EIF4E (112317824): LOW QUALITY PROTEIN: eukaryotic translation initiation factor 4E [K03259]
  EIF4E1B (112320352): eukaryotic translation initiation factor 4E type 1B [K03259]
  RBX1 (112321770): E3 ubiquitin-protein ligase RBX1 [K03868; EC 2.3.2.32]
  CUL2 (112317666): cullin 2 [K03870]
  VHL (112301235): von Hippel-Lindau disease tumor supressor [K03871]
  ELOC (112320827): elongin-C [K03872]
  ELOB (112298324): elongin-B [K03873]
  SERPINE1 (112314968): plasminogen activator inhibitor 1 [K03982]
  EGF (112296254): pro-epidermal growth factor isoform X1 [K04357]
  EGFR (112306912): epidermal growth factor receptor [K04361; EC 2.7.10.1]
  MAP2K1 (112311345): dual specificity mitogen-activated protein kinase kinase 1 [K04368; EC 2.7.12.2]
  MAP2K2 (112312483): dual specificity mitogen-activated protein kinase kinase 2 [K04369; EC 2.7.12.2]
  MAPK1 (112301746): mitogen-activated protein kinase 1 [K04371; EC 2.7.11.24]
  MAPK3 (112304801): mitogen-activated protein kinase 3 [K04371; EC 2.7.11.24]
  MKNK2 (112312431): MAP kinase-interacting serine/threonine-protein kinase 2 isoform X1 [K04372; EC 2.7.11.1]
  MKNK1 (112314555): MAP kinase-interacting serine/threonine-protein kinase 1 isoform X1 [K04372; EC 2.7.11.1]
  AKT1 (112311458): RAC-alpha serine/threonine-protein kinase isoform X1 [K04456; EC 2.7.11.1]
  AKT3 (112318919): RAC-gamma serine/threonine-protein kinase [K04456; EC 2.7.11.1]
  AKT2 (112320130): RAC-beta serine/threonine-protein kinase [K04456; EC 2.7.11.1]
  CREBBP (112298356): CREB-binding protein isoform X1 [K04498; EC 2.3.1.48]
  EP300 (112321623): histone acetyltransferase p300 isoform X1 [K04498; EC 2.3.1.48]
  CAMK2G (112305463): calcium/calmodulin-dependent protein kinase type II subunit gamma [K04515; EC 2.7.11.17]
  CAMK2B (112306861): calcium/calmodulin-dependent protein kinase type II subunit beta isoform X1 [K04515; EC 2.7.11.17]
  CAMK2D (112312435): calcium/calmodulin-dependent protein kinase type II subunit delta isoform X1 [K04515; EC 2.7.11.17]
  CAMK2A (112319561): calcium/calmodulin-dependent protein kinase type II subunit alpha isoform X1 [K04515; EC 2.7.11.17]
  INSR (112296365): insulin receptor isoform X1 [K04527; EC 2.7.10.1]
  IFNG (112319176): interferon gamma [K04687]
  RPS6KB1 (112316527): ribosomal protein S6 kinase beta-1 isoform X1 [K04688; EC 2.7.11.1]
  RPS6KB2 (112317229): ribosomal protein S6 kinase beta-2 [K04688; EC 2.7.11.1]
  STAT3 (112298562): signal transducer and activator of transcription 3 isoform X1 [K04692]
  RELA (112317202): transcription factor p65 [K04735]
  IL6R (112315493): interleukin-6 receptor subunit alpha [K05055]
  ERBB2 (112316215): receptor tyrosine-protein kinase erbB-2 [K05083; EC 2.7.10.1]
  IGF1R (112306076): insulin-like growth factor 1 receptor isoform X1 [K05087; EC 2.7.10.1]
  112300051: vascular endothelial growth factor receptor kdr-like [K05096; EC 2.7.10.1]
  FLT1 (112323117): vascular endothelial growth factor receptor 1 [K05096; EC 2.7.10.1]
  TEK (112302877): angiopoietin-1 receptor isoform X1 [K05121; EC 2.7.10.1]
  IFNGR1 (112297082): interferon gamma receptor 1 [K05132]
  IFNGR2 (112308734): interferon gamma receptor 2 [K05133]
  IL6 (112306851): interleukin-6 [K05405]
  EPO (112315050): erythropoietin [K05437]
  VEGFA (112302143): vascular endothelial growth factor A isoform X1 [K05448]
  IGF1 (112321846): insulin-like growth factor I isoform X1 [K05459]
  ANGPT1 (112315503): angiopoietin-1 isoform X1 [K05465]
  ANGPT2 (112321314): angiopoietin-2 isoform X1 [K05466]
  ANGPT4 (112304242): angiopoietin-4 [K05467]
  PLCG2 (112300725): 1-phosphatidylinositol 4,5-bisphosphate phosphodiesterase gamma-2 [K05859; EC 3.1.4.11]
  TFRC (112320552): transferrin receptor protein 1 [K06503]
  CDKN1B (112318485): cyclin-dependent kinase inhibitor 1B [K06624]
  CDKN1A (112302262): cyclin-dependent kinase inhibitor 1 [K06625]
  MTOR (112299108): serine/threonine-protein kinase mTOR isoform X1 [K07203; EC 2.7.11.1]
  EIF4EBP1 (112306701): eukaryotic translation initiation factor 4E-binding protein 1 [K07205]
  SLC2A1 (112299413): solute carrier family 2, facilitated glucose transporter member 1 [K07299]
  HIF1A (112311145): hypoxia-inducible factor 1-alpha [K08268]
  EPAS1 (112297946): hypoxia-inducible factor 2 alpha [K09095]
  ARNT (112313526): aryl hydrocarbon receptor nuclear translocator [K09097]
  EGLN3 (112296534): egl nine homolog 3 [K09592; EC 1.14.11.29]
  EGLN1 (112306105): egl nine homolog 1 [K09592; EC 1.14.11.29]
  EGLN2 (112320084): egl nine homolog 2 [K09592; EC 1.14.11.29]
  TLR4 (112306266): toll-like receptor 4 isoform X1 [K10160]
  PDK1 (112305775): pyruvate dehydrogenase (acetyl-transferring) kinase isozyme 1, mitochondrial isoform X1 [K12077; EC 2.7.11.2]
  NPPA (112299659): natriuretic peptides A [K12334]
  NOS2 (112308600): nitric oxide synthase, inducible [K13241; EC 1.14.13.39]
  NOS3 (112308288): nitric oxide synthase, endothelial isoform X1 [K13242; EC 1.14.13.39]
  TF (112309508): serotransferrin-like [K14736]
  112309651: inhibitor of carbonic anhydrase-like [K14736]
  EDN1 (112309401): endothelin-1 isoform X1 [K16366]
  TIMP1 (112322488): metalloproteinase inhibitor 1 [K16451]
  PRKCB (112304830): protein kinase C beta type [K19662; EC 2.7.11.13]
  PRKCG (112321262): protein kinase C gamma type [K19663; EC 2.7.11.13]
  CYBB (112307613): cytochrome b-245 heavy chain [K21421; EC 1.-.-.-]

Name of this pathway: HIF-1 signaling pathway - Desmodus rotundus (common vampire bat)
KEGG pathway dro04066
Class: Environmental Information Processing > Signal transduction

Hypoxia-inducible factor 1 (HIF-1) is a transcription factor that functions as a master regulator of oxygen homeostasis. It consists of two subunits: an inducibly-expressed HIF-1alpha subunit and a constitutively-expressed HIF-1beta subunit. Under normoxia, HIF-1 alpha undergoes hydroxylation at specific prolyl residues which leads to an immediate ubiquitination and subsequent proteasomal degradation of the subunit. In contrast, under hypoxia, HIF-1 alpha subunit becomes stable and interacts with coactivators such as p300/CBP to modulate its transcriptional activity. Eventually, HIF-1 acts as a master regulator of numerous hypoxia-inducible genes under hypoxic conditions. The target genes of HIF-1 encode proteins that increase O2 delivery and mediate adaptive responses to O2 deprivation. Despite its name, HIF-1 is induced not only in response to reduced oxygen availability but also by other stimulants, such as nitric oxide, or various growth factors.
